Organism: Jiangella anatolica. Proteins placed by automatic annotation (unreviewed entries).

Sub-pathway: ppGpp from GTP
Step 1 of 2: GTP diphosphokinase (EC 2.7.6.5). Genes: C1I92_07945 (A0A2W2BH09)
  GTP + ATP = guanosine 3'-diphosphate 5'-triphosphate + AMP [RHEA:22088]

Pathway: ppGpp biosynthesis (purine metabolism) in Jiangella anatolica.
